MapMan bin: Protein translocation > chloroplast > inner envelope TIC translocation system > AAA-ATPase motor complex
Species: Ceratophyllum demersum
Database: MapMan bin assignment (PLAZA 5.0)
Identifier: 23.1.3.4
Parent bin: Protein translocation > chloroplast > inner envelope TIC translocation system
Child terms with annotated genes: Protein translocation > chloroplast > inner envelope TIC translocation system > AAA-ATPase motor complex > FtsH12-FtsHi subcomplex (4); Protein translocation > chloroplast > inner envelope TIC translocation system > AAA-ATPase motor complex > regulatory component YCF2 (1); Protein translocation > chloroplast > inner envelope TIC translocation system > AAA-ATPase motor complex > malate dehydrogenase component (1)

Protein translocation > chloroplast > inner envelope TIC translocation system > AAA-ATPase motor complex > FtsH12-FtsHi subcomplex (4):
- CDE02G0517
- CDE02G1661
- CDE08G1321
- CDE01G0418

Protein translocation > chloroplast > inner envelope TIC translocation system > AAA-ATPase motor complex > regulatory component YCF2 (1):
CDE02G2037

Protein translocation > chloroplast > inner envelope TIC translocation system > AAA-ATPase motor complex > malate dehydrogenase component (1):
CDE08G1275
